Tetrahydrobiopterin biosynthesis in Oreotrochilus melanogaster

Class: Cofactor biosynthesis. Proteins placed by automatic annotation (unreviewed entries).

Other members. Genes: Pts (OREMEL_R09883, A0A7L3MU11)
